2-deoxy-D-ribose 1-phosphate degradation in Oryctes borbonicus

Class: Carbohydrate degradation. Proteins placed by automatic annotation (unreviewed entries).

Sub-pathway: D-glyceraldehyde 3-phosphate and acetaldehyde from 2-deoxy-alpha-D-ribose 1-phosphate
Step 2 of 2: deoxyribose-phosphate aldolase (EC 4.1.2.4). Genes: AMK59_1427 (A0A0T6BD66)
  2-deoxy-D-ribose 5-phosphate = D-glyceraldehyde 3-phosphate + acetaldehyde [RHEA:12821]
